Organism: Aerolutibacter ruishenii. Proteins placed by automatic annotation (unreviewed entries).

Member: thymidylate synthase (EC 2.1.1.45). Genes: thyA (IP93_00061, A0A562M2H1)
  dUMP + (6R)-5,10-methylene-5,6,7,8-tetrahydrofolate = 7,8-dihydrofolate + dTMP [RHEA:12104]

Pathway: dTTP biosynthesis (pyrimidine metabolism) in Aerolutibacter ruishenii.
